Organism: Albidovulum denitrificans. Proteins placed by automatic annotation (unreviewed entries).

Sub-pathway: cob(II)yrinate a,c-diamide from precorrin-2 (aerobic route)
Step 9 of 10: hydrogenobyrinic acid a,c-diamide synthase (glutamine-hydrolyzing) (EC 6.3.5.9). Genes: cobB (LX70_03066, A0A2S8S4N8)
  hydrogenobyrinate + 2 L-glutamine + 2 ATP + 2 H2O = hydrogenobyrinate a,c-diamide + 2 L-glutamate + 2 ADP + 2 phosphate + 2 H(+) [RHEA:12544]

Sub-pathway: adenosylcobalamin from cob(II)yrinate a,c-diamide
Step 2 of 7: corrinoid adenosyltransferase (EC 2.5.1.17). Genes: LX70_03578 (A0A2S8S3G1), LX70_03079 (A0A2S8S4M9)
  2 cob(II)yrinate a,c diamide + reduced [electron-transfer flavoprotein] + 2 ATP = 2 adenosylcob(III)yrinate a,c-diamide + 2 triphosphate + oxidized [electron-transfer flavoprotein] + 3 H(+) [RHEA:11528]
  2 cob(II)alamin + reduced [electron-transfer flavoprotein] + 2 ATP = 2 adenosylcob(III)alamin + 2 triphosphate + oxidized [electron-transfer flavoprotein] + 3 H(+) [RHEA:28671]
Step 5 of 7: adenosylcobinamide-phosphate guanylyltransferase (EC 2.7.7.62); adenosylcobinamide kinase (EC 2.7.1.156). Genes: LX70_03085 (A0A2S8S4N3)
  adenosylcob(III)inamide phosphate + GTP + H(+) = adenosylcob(III)inamide-GDP + diphosphate [RHEA:22712]
  adenosylcob(III)inamide + ATP = adenosylcob(III)inamide phosphate + ADP + H(+) [RHEA:15769]
  adenosylcob(III)inamide + GTP = adenosylcob(III)inamide phosphate + GDP + H(+) [RHEA:15765]
Step 7 of 7: adenosylcobinamide-GDP ribazoletransferase (EC 2.7.8.26). Genes: cobS (LX70_03087, A0A2S8S4R3)
  alpha-ribazole + adenosylcob(III)inamide-GDP = adenosylcob(III)alamin + GMP + H(+) [RHEA:16049]
  alpha-ribazole 5'-phosphate + adenosylcob(III)inamide-GDP = adenosylcob(III)alamin 5'-phosphate + GMP + H(+) [RHEA:23560]

Not placed at a step:
Member: threonine-phosphate decarboxylase (EC 4.1.1.81). Genes: LX70_03081 (A0A2S8S4U4)
  O-phospho-L-threonine + H(+) = (R)-1-aminopropan-2-yl phosphate + CO2 [RHEA:11492]
Other members. Genes: LX70_03071 (A0A2S8S4L3), LX70_03073 (A0A2S8S4L6), LX70_03069 (A0A2S8S4L7), cobD (LX70_03082, A0A2S8S4M4), LX70_03072 (A0A2S8S4M5), cobQ (LX70_03080, A0A2S8S4N0), LX70_03067 (A0A2S8S4N2), LX70_03070 (A0A2S8S4T4)

Pathway: adenosylcobalamin biosynthesis (cofactor biosynthesis) in Albidovulum denitrificans.
